NAD Metabolism in Azorhizobium caulinodans ORS 571
Subsystem of EMBL GEMs Azorhizobium caulinodans ORS 571, a genome-scale metabolic model of Azorhizobium caulinodans ORS 571. It holds 4 reactions and 2 genes.
The model file names no subsystems; reactions are grouped by the subsystem or pathway that their identifiers have in BiGG, VMH, KEGG or MetaCyc, so a group may be only a fragment of its pathway.

1. Nicotinate-mononucleotide adenylyltransferase (NADS2), EC 6.3.5.1
   ATP + Deamino-NAD+ + L-Glutamine + H2O => AMP + L-Glutamate + H+ + Nicotinamide adenine dinucleotide + Diphosphate  (cytosol)
   Genes: WP_012169444.1

2. Nicotinamide ribonucleotide phosphohydrolase (NMNHYD), EC 3.1.3.5
   H2O + NMN => Phosphate + N Ribosylnicotinamide C11H15N2O5  (cytosol)
   Genes: WP_012172535.1

3. Nicotinate D-ribonucleotide synthase (ATP) (NICRNS), EC 2.7.1.173
   ATP + Nicotinate D-ribonucleoside => ADP + H+ + Nicotinate D-ribonucleotide  (cytosol)
   Genes: WP_012172535.1

4. 5'-nucleotidase (NT5C), EC 3.1.3.5
   H2O + Nicotinate D-ribonucleotide => Phosphate + Nicotinate D-ribonucleoside  (cytosol)

Genes: WP_012169444.1, WP_012172535.1